Lipoprotein biosynthesis (signal peptide cleavage) in Sporolactobacillus laevolacticus DSM 442

Class: Protein modification. Proteins placed by automatic annotation (unreviewed entries).

Other members. Genes: lspA (P343_03295, V6IZZ5)
